L-threonine biosynthesis in Paracandidimonas soli

Class: Amino-acid biosynthesis. Proteins placed by automatic annotation (unreviewed entries).

Sub-pathway: L-threonine from L-aspartate
Step 1 of 5: aspartate kinase (EC 2.7.2.4). Genes: EV686_10961 (A0A4R3UVA5)
  L-aspartate + ATP = 4-phospho-L-aspartate + ADP [RHEA:23776]
Step 2 of 5: aspartate-semialdehyde dehydrogenase (EC 1.2.1.11). Genes: asd (EV686_102547, A0A4R3VD87)
  L-aspartate 4-semialdehyde + phosphate + NADP(+) = 4-phospho-L-aspartate + NADPH + H(+) [RHEA:24284]
Step 4 of 5: homoserine kinase (EC 2.7.1.39). Genes: thrB (EV686_102576, A0A4R3VCJ6)
  L-homoserine + ATP = O-phospho-L-homoserine + ADP + H(+) [RHEA:13985]

Not placed at a step:
Other members. Genes: EV686_104306 (A0A4R3V327)
